3-deoxy-D-manno-octulosonate biosynthesis in Salinicola corii

Class: Carbohydrate biosynthesis. Proteins placed by automatic annotation (unreviewed entries).

Sub-pathway: 3-deoxy-D-manno-octulosonate from D-ribulose 5-phosphate
Step 2 of 3: 3-deoxy-8-phosphooctulonate synthase (EC 2.5.1.55). Genes: kdsA (F0A16_08450, A0A640WGG4)
  D-arabinose 5-phosphate + phosphoenolpyruvate + H2O = 3-deoxy-alpha-D-manno-2-octulosonate-8-phosphate + phosphate [RHEA:14053]
